Phosphatidylserine biosynthesis in Leptonychotes weddellii

Class: Phospholipid metabolism. Proteins placed by automatic annotation (unreviewed entries).

Member: L-serine-phosphatidylethanolamine phosphatidyltransferase (EC 2.7.8.29). Genes: PTDSS2 (A0A7F8Q591)
  a 1,2-diacyl-sn-glycero-3-phosphoethanolamine + L-serine = a 1,2-diacyl-sn-glycero-3-phospho-L-serine + ethanolamine [RHEA:27606]
  1-hexadecanoyl-2-(4Z,7Z,10Z,13Z,16Z,19Z-docosahexaenoyl)-sn-glycero-3-phosphoethanolamine + L-serine = 1-hexadecanoyl-2-(4Z,7Z,10Z,13Z,16Z,19Z-docosahexaenoyl)-sn-glycero-3-phosphoserine + ethanolamine [RHEA:41488]
  1-octadecanoyl-2-(4Z,7Z,10Z,13Z,16Z,19Z-docosahexaenoyl)-sn-glycero-3-phosphoethanolamine + L-serine = 1-octadecanoyl-2-(4Z,7Z,10Z,13Z,16Z,19Z-docosahexaenoyl)-sn-glycero-3-phosphoserine + ethanolamine [RHEA:41492]
  1-hexadecanoyl-2-(9Z-octadecenoyl)-sn-glycero-3-phosphoethanolamine + L-serine = 1-hexadecanoyl-2-(9Z-octadecenoyl)-sn-glycero-3-phospho-L-serine + ethanolamine [RHEA:41484]
  1-octadecanoyl-2-(9Z-octadecenoyl)-sn-glycero-3-phosphoethanolamine + L-serine = 1-octadecanoyl-2-(9Z-octadecenoyl)-sn-glycero-3-phospho-L-serine + ethanolamine [RHEA:40795]
  1-(1Z-octadecenyl)-2-(5Z,8Z,11Z,14Z- eicosatetraenoyl)-sn-glycero-3-phosphoethanolamine + L-serine = 1-(1Z-octadecenyl)-2-(5Z,8Z,11Z,14Z-eicosatetraenoyl)-sn-glycero-3-phospho-L-serine + ethanolamine [RHEA:41604]
  1-(1Z-octadecenyl)-2-(9Z-octadecenoyl)-sn-glycero-3-phosphoethanolamine + L-serine = 1-(1Z-octadecenyl)-2-(9Z-octadecenoyl)-sn-glycero-3-phospho-L-serine + ethanolamine [RHEA:41600]
  1-(1Z-octadecenyl)-2-(4Z,7Z,10Z,13Z,16Z,19Z-docosahexaenoyl)-sn-glycero-3-phosphoethanolamine + L-serine = 1-(1Z-octadecenyl)-2-(4Z,7Z,10Z,13Z,16Z,19Z-docosahexaenoyl)-sn-glycero-3-phospho-L-serine + ethanolamine [RHEA:41496]
  1-octadecanoyl-2-(5Z,8Z,11Z,14Z)-eicosatetraenoyl-sn-glycero-3-phosphoethanolamine + L-serine = 1-octadecanoyl-2-(5Z,8Z,11Z,14Z)-eicosatetraenoyl-sn-glycero-3-phosphoserine + ethanolamine [RHEA:41500]
Member: L-serine-phosphatidylethanolamine phosphatidyltransferase (EC 2.7.8.29). Genes: PTDSS1 (A0A2U3YPJ3), LOC102725861 (A0A2U3YVQ1), LOC102748049 (A0A7F8QDE3)
  a 1,2-diacyl-sn-glycero-3-phosphoethanolamine + L-serine = a 1,2-diacyl-sn-glycero-3-phospho-L-serine + ethanolamine [RHEA:27606]
  a 1,2-diacyl-sn-glycero-3-phosphocholine + L-serine = a 1,2-diacyl-sn-glycero-3-phospho-L-serine + choline [RHEA:45088]
